# RNA processing > mRNA silencing > miRNA pathway > RNA-induced silencing complex (RISC) assembly and export > miRNA nuclear export factor (HASTY)

Organism: Lotus japonicus
Source: MapMan bin assignment (MapMan store resource 543)

Genes assigned to this bin (1):
- lotjagi1g1v0777300

Identifier: 16.5.2.2.6
Parent bin: RNA processing > mRNA silencing > miRNA pathway > RNA-induced silencing complex (RISC) assembly and export
